Organism: Lupinus albus
Source: MapMan bin assignment (PLAZA 5.0)

Genes assigned to this bin (1):
- Lalb_Chr09g0324141

MapMan bin: DNA damage response > nucleotide excision repair (NER) > XPF-ERCC1 DNA repair endonuclease complex > endonuclease component XPF
Identifier: 14.6.4.1
Parent bin: DNA damage response > nucleotide excision repair (NER) > XPF-ERCC1 DNA repair endonuclease complex
